DUMP biosynthesis in Arenicella xantha

Class: Pyrimidine metabolism. Proteins placed by automatic annotation (unreviewed entries).

Sub-pathway: dUMP from dCTP (dUTP route)
Step 2 of 2: dUTP diphosphatase (EC 3.6.1.23). Genes: dut (DFR28_104260, A0A395JIB1)
  dUTP + H2O = dUMP + diphosphate + H(+) [RHEA:10248]
